A KEGG organism pathway
Organism: Clostridium argentinense (Prokaryotes > Bacteria > Clostridia > Clostridium)
Projected from a reference pathway through KEGG orthologs, so not all of it need apply to this organism.

Reaction sequence 1:
Step 1: L-Glutamine => Carbamoyl phosphate. 2 ATP + L-Glutamine + HCO3- + H2O <=> 2 ADP + Orthophosphate + L-Glutamate + Carbamoyl phosphate (R00575, EC 6.3.5.5). Catalysed by carbamoyl-phosphate synthase large subunit: RSJ17_12860.
Step 2: Carbamoyl phosphate => N-Carbamoyl-L-aspartate. Carbamoyl phosphate + L-Aspartate <=> Orthophosphate + N-Carbamoyl-L-aspartate (R01397, EC 2.1.3.2). Catalysed by aspartate carbamoyltransferase catalytic subunit: RSJ17_00760; aspartate carbamoyltransferase regulatory subunit: RSJ17_00755.
Step 3: N-Carbamoyl-L-aspartate <=> (S)-Dihydroorotate. (S)-Dihydroorotate + H2O <=> N-Carbamoyl-L-aspartate (R01993, EC 3.5.2.3). Catalysed by dihydroorotase: RSJ17_00750.
Step 4: (S)-Dihydroorotate <=> Orotate. (S)-Dihydroorotate + NAD+ <=> Orotate + H+ + NADH (R01869, EC 1.3.1.14). Catalysed by dihydroorotate dehydrogenase electron transfer subunit: RSJ17_00740; dihydroorotate dehydrogenase (NAD+) catalytic subunit: RSJ17_00735.
Step 5: Orotate + 5-Phospho-alpha-D-ribose 1-diphosphate <=> Orotidine 5'-phosphate. Orotidine 5'-phosphate + Diphosphate <=> Orotate + 5-Phospho-alpha-D-ribose 1-diphosphate (R01870, EC 2.4.2.10). Catalysed by orotate phosphoribosyltransferase: RSJ17_00730.
Step 6: Orotidine 5'-phosphate => UMP. Orotidine 5'-phosphate <=> UMP + CO2 (R00965, EC 4.1.1.23). Catalysed by orotidine-5'-phosphate decarboxylase: RSJ17_00745.

Reaction sequence 2 (genes listed for only part of it):
Step 1: Uracil <=> 5,6-Dihydrouracil. Reaction R00978 or R00977. No gene is listed for this step.
Step 2: 5,6-Dihydrouracil <=> 3-Ureidopropionate. 5,6-Dihydrouracil + H2O <=> 3-Ureidopropionate (R02269, EC 3.5.2.2). Catalysed by dihydropyrimidinase: RSJ17_06295.
Step 3: 3-Ureidopropionate => beta-Alanine. 3-Ureidopropionate + H2O <=> beta-Alanine + CO2 + Ammonia (R00905, EC 3.5.1.6). Catalysed by beta-ureidopropionase / N-carbamoyl-L-amino-acid hydrolase: RSJ17_18650.
Step 4: New starting compound: Thymine <=> (R)-5,6-Dihydrothymine. Reaction R01415 or R11026. No gene is listed for this step.
Step 5: (R)-5,6-Dihydrothymine <=> (R)-3-Ureidoisobutyrate. (R)-5,6-Dihydrothymine + H2O <=> (R)-3-Ureidoisobutyrate (R03055, EC 3.5.2.2). Catalysed by dihydropyrimidinase: RSJ17_06295.
Step 6: (R)-3-Ureidoisobutyrate => (R)-3-Amino-2-methylpropanoate. (R)-3-Ureidoisobutyrate + H2O <=> (R)-3-Amino-2-methylpropanoate + CO2 + Ammonia (R04666, EC 3.5.1.6). Catalysed by beta-ureidopropionase / N-carbamoyl-L-amino-acid hydrolase: RSJ17_18650.

Reaction sequence 3 (genes listed for only part of it):
Step 1: UMP <=> UDP. ATP + UMP <=> ADP + UDP (R00158, EC 2.7.4.22). Catalysed by uridylate kinase: RSJ17_14435.
Step 2: UDP <=> UTP. Reaction R00156. No gene is listed for this step.
Step 3: UTP => CTP. ATP + UTP + Ammonia <=> ADP + Orthophosphate + CTP (R00571, EC 6.3.4.2). Catalysed by CTP synthase: RSJ17_21255. Alternatively: ATP + UTP + L-Glutamine + H2O <=> ADP + Orthophosphate + CTP + L-Glutamate (R00573, EC 6.3.4.2). Catalysed by CTP synthase: RSJ17_21255.
Step 4: CTP <=> CDP. Reaction R00570. No gene is listed for this step.

Further reactions:
UDP => dUDP. dUDP + Thioredoxin disulfide + H2O <=> Thioredoxin + UDP (R02018, EC 1.17.4.1). Catalysed by ribonucleoside-diphosphate reductase alpha chain: RSJ17_05925.
dUMP => dTMP. 5,10-Methylenetetrahydrofolate + dUMP + NADPH + H+ <=> Tetrahydrofolate + dTMP + NADP+ (R06613, EC 2.1.1.148). Catalysed by thymidylate synthase (FAD): RSJ17_03535.
dTMP => dTDP. ATP + dTMP <=> ADP + dTDP (R02094, EC 2.7.4.9). Catalysed by dTMP kinase: RSJ17_00845.
Uracil => UMP. UMP + Diphosphate <=> Uracil + 5-Phospho-alpha-D-ribose 1-diphosphate (R00966, EC 2.4.2.9). Catalysed by uracil phosphoribosyltransferase: RSJ17_21190; pyrimidine operon attenuation protein / uracil phosphoribosyltransferase: RSJ17_12480.
UMP => Uridine. UMP + H2O <=> Uridine + Orthophosphate (R00963, EC 3.1.3.5). Catalysed by 5'/3'-nucleotidase: RSJ17_03395; 5'-nucleotidase / UDP-sugar diphosphatase: RSJ17_17980.
Uridine => UMP. ATP + Uridine <=> ADP + UMP (R00964, EC 2.7.1.48). Catalysed by uridine kinase: RSJ17_08855, RSJ17_15450.
Uracil <=> Pseudouridine 5'-phosphate. Uracil + D-Ribose 5-phosphate <=> Pseudouridine 5'-phosphate + H2O (R01055, EC 4.2.1.70). Catalysed by pseudouridylate synthase: RSJ17_11145.
Uridine => UMP. UTP + Uridine <=> UDP + UMP (R00967). Catalysed by uridine kinase: RSJ17_08855, RSJ17_15450.
Uridine => UMP. GTP + Uridine <=> GDP + UMP (R00968, EC 2.7.1.48). Catalysed by uridine kinase: RSJ17_08855, RSJ17_15450.
Uridine => UMP. ITP + Uridine <=> IDP + UMP (R00970). Catalysed by uridine kinase: RSJ17_08855, RSJ17_15450.
Uridine <=> Uracil. Uridine + Orthophosphate <=> Uracil + alpha-D-Ribose 1-phosphate (R01876, EC 2.4.2.2). Catalysed by pyrimidine-nucleoside phosphorylase: deoA (RSJ17_12190).
Uridine => UMP. dGTP + Uridine <=> dGDP + UMP (R01880). Catalysed by uridine kinase: RSJ17_08855, RSJ17_15450.
Uridine => UMP. dTTP + Uridine <=> dTDP + UMP (R02097). Catalysed by uridine kinase: RSJ17_08855, RSJ17_15450.
Uridine => UMP. dCTP + Uridine <=> dCDP + UMP (R02327). Catalysed by uridine kinase: RSJ17_08855, RSJ17_15450.
Uridine => UMP. dUTP + Uridine <=> dUDP + UMP (R02332). Catalysed by uridine kinase: RSJ17_08855, RSJ17_15450.
dUMP => dUDP. ATP + dUMP <=> ADP + dUDP (R02098, EC 2.7.4.9). Catalysed by dTMP kinase: RSJ17_00845.
dUMP => Deoxyuridine. dUMP + H2O <=> Deoxyuridine + Orthophosphate (R02102, EC 3.1.3.5). Catalysed by 5'/3'-nucleotidase: RSJ17_03395; 5'-nucleotidase / UDP-sugar diphosphatase: RSJ17_17980.
Deoxyuridine => dUMP. ATP + Deoxyuridine <=> ADP + dUMP (R02099, EC 2.7.1.21). Catalysed by thymidine kinase: RSJ17_21235.
Deoxyuridine <=> Uracil. Deoxyuridine + Orthophosphate <=> Uracil + 2-Deoxy-D-ribose 1-phosphate (R02484, EC 2.4.2.2). Catalysed by pyrimidine-nucleoside phosphorylase: deoA.
dTMP => Thymidine. dTMP + H2O <=> Thymidine + Orthophosphate (R01569, EC 3.1.3.5). Catalysed by 5'/3'-nucleotidase: RSJ17_03395; 5'-nucleotidase / UDP-sugar diphosphatase: RSJ17_17980.
Thymidine => dTMP. ATP + Thymidine <=> ADP + dTMP (R01567, EC 2.7.1.21). Catalysed by thymidine kinase: RSJ17_21235.
Thymidine <=> Thymine + 2-Deoxy-D-ribose 1-phosphate. Thymidine + Orthophosphate <=> Thymine + 2-Deoxy-D-ribose 1-phosphate (R01570, EC 2.4.2.2). Catalysed by pyrimidine-nucleoside phosphorylase: deoA.
dTTP => dTMP. dTTP + H2O <=> dTMP + Diphosphate (R11323, EC 3.6.1.-). Catalysed by nucleoside triphosphate pyrophosphatase: RSJ17_14245.
UTP => UMP. UTP + H2O <=> UMP + Diphosphate (R00662, EC 3.6.1.-). Catalysed by nucleoside triphosphate pyrophosphatase: RSJ17_14245.
UTP => dUTP. UTP + Formate <=> dUTP + CO2 + H2O (R11635, EC 1.1.98.6). Catalysed by ribonucleoside-triphosphate reductase (formate): RSJ17_21510.
CTP => CMP. CTP + H2O <=> CMP + Diphosphate (R00515, EC 3.6.1.-). Catalysed by nucleoside triphosphate pyrophosphatase: RSJ17_14245.
Cytosine <=> Cytidine. Cytidine + Orthophosphate <=> Cytosine + alpha-D-Ribose 1-phosphate (R02296, EC 2.4.2.2). Catalysed by pyrimidine-nucleoside phosphorylase: deoA.
Cytidine => CMP. ATP + Cytidine <=> ADP + CMP (R00513, EC 2.7.1.48). Catalysed by uridine kinase: RSJ17_08855, RSJ17_15450.
CMP => Cytidine. CMP + H2O <=> Cytidine + Orthophosphate (R00511, EC 3.1.3.5). Catalysed by 5'/3'-nucleotidase: RSJ17_03395; 5'-nucleotidase / UDP-sugar diphosphatase: RSJ17_17980.
Cytidine => CMP. UTP + Cytidine <=> UDP + CMP (R00516). Catalysed by uridine kinase: RSJ17_08855, RSJ17_15450.
CMP <=> CDP. ATP + CMP <=> ADP + CDP (R00512, EC 2.7.4.25). Catalysed by CMP/dCMP kinase: RSJ17_12105.
CDP => dCDP. dCDP + Thioredoxin disulfide + H2O <=> Thioredoxin + CDP (R02024, EC 1.17.4.1). Catalysed by ribonucleoside-diphosphate reductase alpha chain: RSJ17_05925.
dCMP => dUMP. dCMP + H2O <=> dUMP + Ammonia (R01663, EC 3.5.4.12). Catalysed by dCMP deaminase: RSJ17_21070.
dCMP => Deoxycytidine. dCMP + H2O <=> Deoxycytidine + Orthophosphate (R01664, EC 3.1.3.5). Catalysed by 5'/3'-nucleotidase: RSJ17_03395; 5'-nucleotidase / UDP-sugar diphosphatase: RSJ17_17980.
dCMP <=> dCDP. ATP + dCMP <=> ADP + dCDP (R01665, EC 2.7.4.25). Catalysed by CMP/dCMP kinase: RSJ17_12105.
Deoxycytidine => Deoxyuridine. Deoxycytidine + H2O <=> Deoxyuridine + Ammonia (R02485, EC 3.5.4.5). Catalysed by cytidine deaminase: RSJ17_13935, RSJ17_19225.
Cytidine => CMP. GTP + Cytidine <=> GDP + CMP (R00517, EC 2.7.1.48). Catalysed by uridine kinase: RSJ17_08855, RSJ17_15450.
Cytidine => CMP. dATP + Cytidine <=> dADP + CMP (R01548). Catalysed by uridine kinase: RSJ17_08855, RSJ17_15450.
Cytidine => Uridine. Cytidine + H2O <=> Uridine + Ammonia (R01878, EC 3.5.4.5). Catalysed by cytidine deaminase: RSJ17_13935, RSJ17_19225.
Cytidine => CMP. dGTP + Cytidine <=> dGDP + CMP (R02091). Catalysed by uridine kinase: RSJ17_08855, RSJ17_15450.
Cytidine => CMP. dCTP + Cytidine <=> dCDP + CMP (R02371). Catalysed by uridine kinase: RSJ17_08855, RSJ17_15450.
Cytidine => CMP. dUTP + Cytidine <=> dUDP + CMP (R02372). Catalysed by uridine kinase: RSJ17_08855, RSJ17_15450.
CTP => dCTP. CTP + Formate <=> dCTP + CO2 + H2O (R11636, EC 1.1.98.6). Catalysed by ribonucleoside-triphosphate reductase (formate): RSJ17_21510.
P1,P4-Bis(5'-uridyl) tetraphosphate => UTP. P1,P4-Bis(5'-uridyl) tetraphosphate + H2O <=> UTP + UMP (R00969, EC 3.6.1.17). Catalysed by bis(5'-nucleosidyl)-tetraphosphatase: RSJ17_06095.
Pseudouridine => Pseudouridine 5'-phosphate. ATP + Pseudouridine <=> ADP + Pseudouridine 5'-phosphate (R03315, EC 2.7.1.83). Catalysed by pseudouridine kinase: RSJ17_11140.
2',3'-Cyclic UMP => 3'-UMP. 2',3'-Cyclic UMP + H2O <=> 3'-UMP (R03538, EC 3.1.4.16). Catalysed by 2',3'-cyclic-nucleotide 2'-phosphodiesterase / 3'-nucleotidase: RSJ17_17975.
3'-UMP => Uridine. 3'-UMP + H2O <=> Uridine + Orthophosphate (R01877, EC 3.1.3.6). Catalysed by 2',3'-cyclic-nucleotide 2'-phosphodiesterase / 3'-nucleotidase: RSJ17_17975; 5'/3'-nucleotidase: RSJ17_03395.
2',3'-Cyclic CMP => 3'-CMP. 2',3'-Cyclic CMP + H2O <=> 3'-CMP (R03929, EC 3.1.4.16). Catalysed by 2',3'-cyclic-nucleotide 2'-phosphodiesterase / 3'-nucleotidase: RSJ17_17975.
3'-CMP => Cytidine. 3'-CMP + H2O <=> Cytidine + Orthophosphate (R02370, EC 3.1.3.6). Catalysed by 2',3'-cyclic-nucleotide 2'-phosphodiesterase / 3'-nucleotidase: RSJ17_17975; 5'/3'-nucleotidase: RSJ17_03395.

The pathway described above: Pyrimidine metabolism - Clostridium argentinense
KEGG pathway carg00240
Class: Metabolism > Nucleotide metabolism
